A KEGG organism pathway
Organism: Mammaliicoccus lentus (Prokaryotes > Bacteria > Bacilli > Mammaliicoccus)
Genes are placed on KEGG's reference pathway by orthology. The organism may not use every step.

## Reactions
- 5-Oxopentanoate <=> Glutarate. 5-Oxopentanoate + NAD+ + H2O <=> Glutarate + NADH + H+ (R02401, EC 1.2.1.20). Catalysed by succinate-semialdehyde dehydrogenase / glutarate-semialdehyde dehydrogenase: H3V22_04055, H3V22_08760.
- (S)-2-Hydroxyglutarate => 2-Oxoglutarate. (S)-2-Hydroxyglutarate + Quinone <=> 2-Oxoglutarate + Hydroquinone (R12217, EC 1.1.5.13). Catalysed by (S)-2-hydroxyglutarate dehydrogenase: lhgO (H3V22_08185).
- Glutaryl-CoA => Crotonoyl-CoA. Glutaryl-CoA + Electron-transferring flavoprotein <=> Crotonoyl-CoA + Reduced electron-transferring flavoprotein + CO2 (R02488, EC 1.3.8.6). Catalysed by glutaryl-CoA dehydrogenase: H3V22_08005.
- Acetoacetyl-CoA => Acetyl-CoA. 2 Acetyl-CoA <=> CoA + Acetoacetyl-CoA (R00238, EC 2.3.1.9). Catalysed by acetyl-CoA C-acetyltransferase: H3V22_08345, H3V22_13575.
- [Dihydrolipoyllysine-residue succinyltransferase] S-glutaryldihydrolipoyllysine => Glutaryl-CoA. Glutaryl-CoA + Enzyme N6-(dihydrolipoyl)lysine <=> CoA + [Dihydrolipoyllysine-residue succinyltransferase] S-glutaryldihydrolipoyllysine (R02571, EC 2.3.1.61). Catalysed by 2-oxoglutarate dehydrogenase E2 component (dihydrolipoamide succinyltransferase): odhB (H3V22_02045).
- Enzyme N6-(dihydrolipoyl)lysine => Enzyme N6-(lipoyl)lysine. Enzyme N6-(dihydrolipoyl)lysine + NAD+ <=> Enzyme N6-(lipoyl)lysine + NADH + H+ (R07618, EC 1.8.1.4). Catalysed by dihydrolipoyl dehydrogenase: lpdA (H3V22_02550), lpdA (H3V22_13905).
- D-Lysine <=> 6-Amino-2-oxohexanoate. D-Lysine + 2-Oxo acid <=> 6-Amino-2-oxohexanoate + D-Amino acid (R02851, EC 2.6.1.21). Catalysed by D-alanine transaminase: dat (H3V22_03835).
- 4-Trimethylammoniobutanal => 4-Trimethylammoniobutanoate. 4-Trimethylammoniobutanal + NAD+ + H2O <=> 4-Trimethylammoniobutanoate + NADH + H+ (R03283, EC 1.2.1.3). Catalysed by aldehyde dehydrogenase (NAD+): H3V22_05580, H3V22_11110.

## Compounds on the reference map, across all species
Acetyl-CoA; 2-Oxoglutarate; Glycine; Succinate; L-Lysine; Thiamin diphosphate; Butanoyl-CoA; Acetoacetate; 2-Oxoadipate; Acetoacetyl-CoA; L-Pipecolate; 5-Aminopentanoate; N6-(L-1,3-Dicarboxypropyl)-L-lysine; (S)-2,3,4,5-Tetrahydropyridine-2-carboxylate; Carnitine; Glutarate; Glutaryl-CoA; D-Lysine; Crotonoyl-CoA; L-2-Aminoadipate; 5-Aminopentanamide; (R)-2-Hydroxyglutarate; (3S)-3,6-Diaminohexanoate; (S)-3-Hydroxybutanoyl-CoA; 4-Trimethylammoniobutanal; 4-Trimethylammoniobutanoate; (3S,5S)-3,5-Diaminohexanoate; Procollagen 5-hydroxy-L-lysine; (3S)-3-Hydroxy-N6,N6,N6-trimethyl-L-lysine; Cadaverine; Protein lysine; N6-Acetyl-L-lysine; 5-Acetamidopentanoate; (S)-2-Hydroxyglutarate; 6-Amino-2-oxohexanoate; 5-Oxopentanoate; 5-Phosphooxy-L-lysine; (S)-5-Amino-3-oxohexanoic acid; N6,N6,N6-Trimethyl-L-lysine; D-Lysopine; L-2-Aminoadipate 6-semialdehyde; Delta1-Piperideine-2-carboxylate; 5-(D-Galactosyloxy)-L-lysine-procollagen; (2R,5S)-2,5-Diaminohexanoate; L-3-Aminobutyryl-CoA; Protein N6-methyl-L-lysine; Protein N6,N6-dimethyl-L-lysine; Protein N6,N6,N6-trimethyl-L-lysine; 6-Acetamido-2-oxohexanoate; 2-Amino-5-oxohexanoate; [Dihydrolipoyllysine-residue succinyltransferase] S-glutaryldihydrolipoyllysine; 5-Aminopentanal; Enzyme N6-(lipoyl)lysine; Enzyme N6-(dihydrolipoyl)lysine; L-Hydroxylysine; 4-Carboxy-1-hydroxybutyryl-ThPP

Name of this pathway: Lysine degradation - Mammaliicoccus lentus
KEGG pathway mlen00310
Class: Metabolism > Amino acid metabolism

## Related pathways
- Citrate cycle (TCA cycle); Lysine biosynthesis; Biotin metabolism
